L-arginine degradation via ADI pathway in Actinocorallia herbida

Class: Amino-acid degradation. Proteins placed by automatic annotation (unreviewed entries).

Sub-pathway: carbamoyl phosphate from L-arginine
Step 1 of 2: arginine deiminase (EC 3.5.3.6). Genes: arcA (EDD29_1686, A0A3N1CS74)
  L-arginine + H2O = L-citrulline + NH4(+) [RHEA:19597]
